PWY-8187 in Fragilariopsis cylindrus
Subsystem of 16bestgem Fragilariopsis cylindrus, a genome-scale metabolic model of Fragilariopsis cylindrus. It holds 4 reactions and 6 genes.

1. ornithine carbamoyltransferase (ORNCARBAMTRANSFER-RXN)
   L-ornithine + carbamoyl phosphate <-> H+ + L-citrulline + phosphate  (cytosol)
   Genes: FRACYDRAFT_268473

2. Ornithine--oxo-glutarate aminotransferase (ORNITHINE-GLU-AMINOTRANSFERASE-RXN)
   L-ornithine + 2-oxoglutarate <-> L-glutamate + L-glutamate-5-semialdehyde  (cytosol)
   Genes: (FRACYDRAFT_277974) or (FRACYDRAFT_269005)

3. L-glutamate 5-semialdehyde dehydratase (spontaneous) (SPONTPRO-RXN)
   H+ + H2O + (S)-1-pyrroline-5-carboxylate <-> L-glutamate-5-semialdehyde  (cytosol)

4. pyrroline-5-carboxylate reductase (PYRROLINECARBREDUCT-RXN)
   (S)-1-pyrroline-5-carboxylate + NAD(P)H + 2 H+ -> L-proline + NAD(P)+  (cytosol)
   Genes: (FRACYDRAFT_191403) or (FRACYDRAFT_157068) or (FRACYDRAFT_148780)